Pathway: Nitrotoluene degradation - Pseudomonas asiatica
KEGG pathway pasi00633
Organism: Pseudomonas asiatica (Prokaryotes > Bacteria > other Gammaproteobacteria > Pseudomonas)
Genes are placed on KEGG's reference pathway by orthology. The organism may not use every step.
Only part of this genome's gene assignments is listed here.
Class: Metabolism > Xenobiotics biodegradation and metabolism

Reactions
* Trinitrotoluene => 4-Hydroxylamino-2,6-dinitrotoluene. Trinitrotoluene + 2 NADPH + 2 H+ <=> 4-Hydroxylamino-2,6-dinitrotoluene + 2 NADP+ + H2O (R08014, EC 1.-.-.-). Catalysed by nitroreductase / dihydropteridine reductase: LG197_22000; N-ethylmaleimide reductase: LG197_08960.
* Trinitrotoluene => 4-Hydroxylamino-2,6-dinitrotoluene. Trinitrotoluene + 2 NADH + 2 H+ <=> 4-Hydroxylamino-2,6-dinitrotoluene + 2 NAD+ + H2O (R08017, EC 1.-.-.-). Catalysed by nitroreductase / dihydropteridine reductase: LG197_22000; N-ethylmaleimide reductase: LG197_08960.
* Trinitrotoluene => 2-Hydroxylamino-4,6-dinitrotoluene. Trinitrotoluene + 2 NADH + 2 H+ <=> 2-Hydroxylamino-4,6-dinitrotoluene + 2 NAD+ + H2O (R08042, EC 1.-.-.-). Catalysed by nitroreductase / dihydropteridine reductase: LG197_22000; N-ethylmaleimide reductase: LG197_08960.
